Nitrate reduction (assimilation) in Lentzea albida

Class: Nitrogen metabolism. Proteins placed by automatic annotation (unreviewed entries).

Member: assimilatory sulfite reductase (ferredoxin) (EC 1.8.7.1). Genes: SAMN04488000_1011004 (A0A1H9CNM2)
  hydrogen sulfide + 6 oxidized [2Fe-2S]-[ferredoxin] + 3 H2O = sulfite + 6 reduced [2Fe-2S]-[ferredoxin] + 7 H(+) [RHEA:23132]
